One subsystem of Corynebacterium-Pseudopelargi (paromita98/RECONSTRUCTION-OF-GENOME-SCALE-METABOLIC-MODEL), a genome-scale metabolic model of Corynebacterium pseudopelargi: 38 reactions and 12 genes.

1. ATP:D-glucose 6-phosphotransferase, EC 2.7.1.1, 2.7.1.2
   D-Glucose + ATP => H+ + ADP + D-glucose-6-phosphate  (cytosol)

2. D-glucose-6-phosphate aldose-ketose-isomerase, EC 5.3.1.9
   D-glucose-6-phosphate <=> D-fructose-6-phosphate  (cytosol)
   Genes: NZ_CP033898_1_1668844_1670478

3. D-Fructose 6-phosphate:D-glyceraldehyde-3-phosphate glycolaldehyde transferase, EC 2.2.1.1
   D-fructose-6-phosphate + Glyceraldehyde3-phosphate <=> D-Xylulose5-phosphate + D-Erythrose4-phosphate  (cytosol)
   Genes: NZ_CP033898_1_1148086_1146065

4. D-Ribulose-5-phosphate 3-epimerase, EC 5.1.3.1
   D-Ribulose5-phosphate <=> D-Xylulose5-phosphate  (cytosol)

5. Sedoheptulose-7-phosphate:D-glyceraldehyde-3-phosphate glycolaldehyde transferase, EC 2.2.1.1
   Glyceraldehyde3-phosphate + Sedoheptulose7-phosphate <=> ribose-5-phosphate + D-Xylulose5-phosphate  (cytosol)
   Genes: NZ_CP033898_1_1148086_1146065

6. D-ribose-5-phosphate aldose-ketose-isomerase, EC 5.3.1.6
   ribose-5-phosphate <=> D-Ribulose5-phosphate  (cytosol)
   Genes: NZ_CP033898_1_543142_543579

7. D-ribose-5-phosphate aldose-ketose-isomerase, EC 5.3.1.6
   alpha-D-Ribose 5-phosphate <=> D-Ribulose5-phosphate  (cytosol)
   Genes: NZ_CP033898_1_543142_543579

8. sedoheptulose-7-phosphate:D-glyceraldehyde-3-phosphate glycolaldehydetransferase, EC 2.2.1.1
   ribose-5-phosphate + Aminofructose 6-phosphate <=> Sedoheptulose7-phosphate + Iminoerythrose 4-phosphate  (cytosol)
   Genes: NZ_CP033898_1_1148086_1146065

9. sedoheptulose-7-phosphate:D-glyceraldehyde-3-phosphate glyceronetransferase, EC 2.2.1.2
   Glyceraldehyde3-phosphate + Sedoheptulose7-phosphate <=> D-fructose-6-phosphate + D-Erythrose4-phosphate  (cytosol)
   Genes: NZ_CP033898_1_1145897_1144824

10. beta-D-Glucose 6-phosphate ketol-isomerase, EC 5.3.1.9
   beta-D-Glucose 6-phosphate <=> D-fructose-6-phosphate  (cytosol)
   Genes: NZ_CP033898_1_1668844_1670478

11. beta-D-Fructose 6-phosphate:D-glyceraldehyde-3-phosphate glycolaldehyde transferase, EC 2.2.1.1
   Glyceraldehyde3-phosphate + 6-O-phosphonato-beta-D-fructofuranose <=> D-Xylulose5-phosphate + D-Erythrose4-phosphate  (cytosol)
   Genes: NZ_CP033898_1_1148086_1146065

12. D-xylulose-5-phosphate:thiamin diphosphate glycolaldehydetransferase, EC 2.2.1.1
   TPP + D-Xylulose5-phosphate <=> Glyceraldehyde3-phosphate + 2-(1,2-Dihydroxyethyl)-TPP  (cytosol)
   Genes: NZ_CP033898_1_1148086_1146065

13. D-Glyceraldehyde-3-phosphate:NAD+ oxidoreductase(phosphorylating), EC 1.2.1.12
   Phosphate + NAD + Glyceraldehyde3-phosphate <=> H+ + NADH + 1,3-Bisphospho-D-glycerate  (cytosol)
   Genes: NZ_CP033898_1_1137636_1138616 or NZ_CP033898_1_1609410_1610819

14. ATP:3-phospho-D-glycerate 1-phosphotransferase, EC 2.7.2.3
   ATP + 3-Phosphoglycerate <=> ADP + 1,3-Bisphospho-D-glycerate  (cytosol)
   Genes: NZ_CP033898_1_1138894_1140102

15. Sedoheptulose-7-phosphate:D-glyceraldehyde-3-phosphate glycolaldehyde transferase, EC 2.2.1.1
   Glyceraldehyde3-phosphate + Sedoheptulose7-phosphate <=> D-Xylulose5-phosphate + alpha-D-Ribose 5-phosphate  (cytosol)
   Genes: NZ_CP033898_1_1148086_1146065

16. sedoheptulose-7-phosphate:D-glyceraldehyde-3-phosphate glycolaldehydetransferase, EC 2.2.1.1
   Aminofructose 6-phosphate + alpha-D-Ribose 5-phosphate <=> Sedoheptulose7-phosphate + Iminoerythrose 4-phosphate  (cytosol)
   Genes: NZ_CP033898_1_1148086_1146065

17. D-Sedoheptulose-7-phosphate:thiamin diphosphate glycolaldehydetransferase, EC 2.2.1.1
   TPP + Sedoheptulose7-phosphate <=> ribose-5-phosphate + 2-(1,2-Dihydroxyethyl)-TPP  (cytosol)
   Genes: NZ_CP033898_1_1148086_1146065

18. D-Sedoheptulose-7-phosphate:thiamin diphosphate glycolaldehydetransferase, EC 2.2.1.1
   TPP + Sedoheptulose7-phosphate <=> 2-(1,2-Dihydroxyethyl)-TPP + alpha-D-Ribose 5-phosphate  (cytosol)
   Genes: NZ_CP033898_1_1148086_1146065

19. alpha-D-Glucose 6-phosphate ketol-isomerase, EC 5.3.1.9
   D-glucose-6-phosphate <=> beta-D-Glucose 6-phosphate  (cytosol)
   Genes: NZ_CP033898_1_1668844_1670478

20. ATP:acetate phosphotransferase, EC 2.7.2.1
   ATP + Acetate <=> ADP + Acetylphosphate  (cytosol)
   Genes: NZ_CP033898_1_290857_292050

21. 2-phospho-D-glycerate hydro-lyase (phosphoenolpyruvate-forming), EC 4.2.1.11
   2-Phospho-D-glycerate <=> H2O + Phosphoenolpyruvate  (cytosol)
   Genes: NZ_CP033898_1_1588086_1586815

22. ATP:pyruvate 2-O-phosphotransferase, EC 2.7.1.40
   H+ + ADP + Phosphoenolpyruvate => Pyruvate + ATP  (cytosol)
   Genes: NZ_CP033898_1_867571_868974

23. (S)-Lactate:NAD+ oxidoreductase, EC 1.1.1.27
   NAD + L-Lactate <=> H+ + Pyruvate + NADH  (cytosol)
   Genes: NZ_CP033898_1_145654_146595

24. GTP:pyruvate 2-O-phosphotransferase, EC 2.7.1.40
   H+ + Phosphoenolpyruvate + GDP => Pyruvate + GTP  (cytosol)
   Genes: NZ_CP033898_1_867571_868974

25. CTP:pyruvate 2-O-phosphotransferase, EC 2.7.1.40
   H+ + Phosphoenolpyruvate + CDP => Pyruvate + CTP  (cytosol)
   Genes: NZ_CP033898_1_867571_868974

26. UTP:pyruvate 2-O-phosphotransferase, EC 2.7.1.40
   H+ + UDP + Phosphoenolpyruvate => Pyruvate + UTP  (cytosol)
   Genes: NZ_CP033898_1_867571_868974

27. ITP:pyruvate 2-O-phosphotransferase, EC 2.7.1.40
   H+ + Phosphoenolpyruvate + IDP => Pyruvate + ITP  (cytosol)
   Genes: NZ_CP033898_1_867571_868974

28. dATP:pyruvate 2-O-phosphotransferase, EC 2.7.1.40
   H+ + Phosphoenolpyruvate + dADP => Pyruvate + dATP  (cytosol)
   Genes: NZ_CP033898_1_867571_868974

29. dGTP:pyruvate 2-O-phosphotransferase, EC 2.7.1.40
   H+ + Phosphoenolpyruvate + dGDP => Pyruvate + dGTP  (cytosol)
   Genes: NZ_CP033898_1_867571_868974

30. NTP:pyruvate O2-phosphotransferase, EC 2.7.1.40
   H+ + Phosphoenolpyruvate + NDP => Pyruvate + NTP  (cytosol)
   Genes: NZ_CP033898_1_867571_868974

31. 2,3-bisphospho-D-glycerate 2-phosphohydrolase, EC 5.4.2.11, 3.1.3.13
   H2O + DPG => Phosphate + 2 H+ + 3-Phosphoglycerate  (cytosol)
   Genes: NZ_CP033898_1_2128075_2127377

32. 2-Phospho-D-glycerate 2,3-phosphomutase, EC 5.4.2.11, 3.1.3.13
   2-Phospho-D-glycerate <=> 3-Phosphoglycerate  (cytosol)
   Genes: NZ_CP033898_1_2128075_2127377

33. ATP:beta-D-glucose 6-phosphotransferase, EC 2.7.1.1, 2.7.1.2
   ATP + beta-D-Glucose => H+ + ADP + beta-D-Glucose 6-phosphate  (cytosol)

34. 3-Mercaptolactate:NAD+ oxidoreductase, EC 1.1.1.27
   NAD + 3-Mercaptolactate <=> H+ + NADH + Mercaptopyruvate  (cytosol)
   Genes: NZ_CP033898_1_145654_146595

35. 3-Phospho-D-erythronate hydro-lyase, EC 4.2.1.11
   3-Phospho-D-erythronate <=> H2O + Phosphoenol-4-deoxy-3-tetrulosonate  (cytosol)
   Genes: NZ_CP033898_1_1588086_1586815

36. ATP:alpha-D-glucose 6-phosphotransferase, EC 2.7.1.1, 2.7.1.2
   ATP + ALPHA-D-GLUCOSE => H+ + ADP + 6-O-phosphonato-alpha-D-glucopyranose  (cytosol)

37. alpha-D-Glucose 6-phosphate ketol-isomerase, EC 5.3.1.9
   6-O-phosphonato-alpha-D-glucopyranose <=> 6-O-phosphonato-beta-D-fructofuranose  (cytosol)
   Genes: NZ_CP033898_1_1668844_1670478

38. Ribulose Phosphate 3 Epimerase, EC 5.1.3.1
   L-ribulose-5-phosphate <=> L-Xylulose 5-phosphate  (cytosol)

Genes: NZ_CP033898_1_867571_868974, NZ_CP033898_1_290857_292050, NZ_CP033898_1_1588086_1586815, NZ_CP033898_1_145654_146595, NZ_CP033898_1_1668844_1670478, NZ_CP033898_1_543142_543579, NZ_CP033898_1_1137636_1138616, NZ_CP033898_1_1609410_1610819, NZ_CP033898_1_1148086_1146065, NZ_CP033898_1_1138894_1140102, NZ_CP033898_1_2128075_2127377, NZ_CP033898_1_1145897_1144824

Subsystem: BIFIDOSHUNT2